# Sp_166820_fchz targets (part 1 of 2)

Organism: Spinacia oleracea
Source: PlantRegMap
Method: promoter scan with the factor's binding motif, no further support

Genes with the motif in their promoter (2744):
Sp_009790_nari, Sp_121080_thqu, Sp_208041z12642, Sp_207811z12257, Sp_131330_pwyu, Sp_009561z505, Sp_208611z14624, Sp_202931z11460, Sp_208041z12619, Sp_208431z13934, Sp_208431z13907, Sp_176041z8010, Sp_199581z10853, Sp_062320_achz, Sp_026420_kkkq, Sp_137571z5261, Sp_207821z12400, Sp_021021z859, Sp_202921z11407, Sp_044690_xxri, Sp_207821z12320, Sp_184110_nunm, Sp_184121z8856, Sp_176720_sfcm, Sp_164801z7044,
Sp_164301z6960, Sp_192481z9885, Sp_164801z7119, Sp_204810_kwsc, Sp_132060_ywxm, Sp_108820_jgjc, Sp_074080_pkio, Sp_208441z13999, Sp_184360_xdhn, Sp_027220_ohen, Sp_205081z11877, Sp_152110_cuyk, Sp_192471z9856, Sp_192471z9883, Sp_154841z6161, Sp_075281z2647, Sp_070220_gcwx, Sp_165851z7202, Sp_192441z9827, Sp_010950_deph, Sp_208271z13645, Sp_162480_epto, Sp_184121z8858, Sp_208181z13084, Sp_118400_rfrr,
Sp_202720_gghe, Sp_208351z13741, Sp_092671z3309, Sp_212111z17838, Sp_208001z12497, Sp_164801z7129, Sp_171291z7532, Sp_127351z4849, Sp_162670_hzuh, Sp_199581z10879, Sp_063690_ughi, Sp_174841z7927, Sp_081601z2860, Sp_207821z12414, Sp_179411z8199, Sp_215111z18471, Sp_062450_shtp, Sp_197531z10518, Sp_207481z12174, Sp_164801z7078, Sp_055660_rras, Sp_172601z7725, Sp_202921z11331, Sp_155860_sged, Sp_063050_ujup,
Sp_164990_hhwr, Sp_185781z8999, Sp_092390_kekm, Sp_045470_sewy, Sp_183981z8758, Sp_113930_opwh, Sp_208240_ajqc, Sp_049030_mrjg, Sp_111021z4139, Sp_207631z12199, Sp_101220_cqkg, Sp_172671z7731, Sp_167261z7298, Sp_107211z3914, Sp_189731z9494, Sp_085520_moeu, Sp_034161z1254, Sp_189731z9476, Sp_068470_qojh, Sp_179411z8205, Sp_065900_gyzi, Sp_005341z263, Sp_208351z13762, Sp_005351z335, Sp_183981z8761,
Sp_034161z1286, Sp_165851z7214, Sp_180671z8369, Sp_193911z10043, Sp_207821z12315, Sp_017900_gixk, Sp_208591z14480, Sp_075360_rgfm, Sp_157361z6381, Sp_112571z4253, Sp_068660_pemi, Sp_081601z2864, Sp_130541z4971, Sp_184001z8769, Sp_155231z6187, Sp_197551z10546, Sp_204541z11779, Sp_091170_pyqs, Sp_137230_jwhm, Sp_199581z10864, Sp_141490_fukt, Sp_164291z6905, Sp_164791z7037, Sp_014060_iuhk, Sp_207821z12337,
Sp_076510_ytkf, Sp_208391z13817, Sp_151880_payx, Sp_181450_mmqo, Sp_202921z11388, Sp_179411z8200, Sp_195631z10223, Sp_164801z7126, Sp_204001z11679, Sp_208391z13840, Sp_208231z13447, Sp_195641z10268, Sp_210351z16961, Sp_002950_rcud, Sp_207821z12342, Sp_164301z6952, Sp_111340_mopw, Sp_085130_iaao, Sp_034161z1271, Sp_156101z6235, Sp_045360_oedz, Sp_164801z7076, Sp_007060_hrpc, Sp_046181z1719, Sp_208071z12834,
Sp_208231z13444, Sp_010191z532, Sp_085781z3038, Sp_208261z13620, Sp_202921z11371, Sp_210341z16946, Sp_199581z10836, Sp_077090_sihd, Sp_208971z15515, Sp_044660_yikp, Sp_208211z13262, Sp_174021z7824, Sp_190351z9603, Sp_208431z13915, Sp_156101z6238, Sp_034161z1326, Sp_100620_ajry, Sp_180011z8257, Sp_202921z11336, Sp_114560_dore, Sp_184141z8882, Sp_208251z13526, Sp_083461z2969, Sp_195631z10235, Sp_208251z13525,
Sp_164281z6876, Sp_198051z10618, Sp_209521z16267, Sp_200950_dfjn, Sp_164791z7034, Sp_208041z12597, Sp_192441z9811, Sp_208431z13956, Sp_082451z2906, Sp_208761z14844, Sp_094541z3385, Sp_190920_keaa, Sp_007930_kurt, Sp_180681z8375, Sp_208351z13761, Sp_009630_qwku, Sp_211820_gknm, Sp_181921z8472, Sp_078220_ttfu, Sp_137731z5264, Sp_205711z11972, Sp_080740_ftmt, Sp_026790_cqrj, Sp_156101z6267, Sp_153180_ezio,
Sp_205091z11887, Sp_191740_jhtd, Sp_165251z7159, Sp_130240_jxjd, Sp_005351z367, Sp_209831z16614, Sp_208801z15141, Sp_034161z1256, Sp_180171z8285, Sp_156101z6264, Sp_208251z13588, Sp_193781z10004, Sp_076260_dyus, Sp_214361z18353, Sp_158811z6464, Sp_171291z7527, Sp_005341z239, Sp_201411z11087, Sp_060770_troq, Sp_180671z8355, Sp_131450_frwo, Sp_179510_xfpp, Sp_163811z6793, Sp_034161z1267, Sp_171301z7551,
Sp_209131z15829, Sp_135710_jiya, Sp_091450_tziu, Sp_145861z5668, Sp_208031z12508, Sp_213771z18178, Sp_208031z12571, Sp_005331z212, Sp_171641z7612, Sp_174021z7826, Sp_040720_ioho, Sp_208231z13392, Sp_025211z977, Sp_043760_gsux, Sp_030730_ytxo, Sp_045800_zxen, Sp_156771z6298, Sp_207821z12350, Sp_013781z670, Sp_199591z10896, Sp_156101z6234, Sp_184121z8854, Sp_014090_tids, Sp_204421z11747, Sp_184281z8902,
Sp_161550_iucq, Sp_156540_gwyi, Sp_195631z10221, Sp_189631z9423, Sp_091210_nnor, Sp_199571z10802, Sp_010620_xtuc, Sp_180181z8305, Sp_207821z12298, Sp_137320_zint, Sp_059560_cofd, Sp_157361z6380, Sp_202921z11425, Sp_132280_cdhh, Sp_208851z15253, Sp_205940_fzdd, Sp_013400_qwgu, Sp_210161z16817, Sp_085480_fpin, Sp_201421z11095, Sp_046250_jpyk, Sp_207821z12306, Sp_176041z8003, Sp_148590_gofh, Sp_208441z13968,
Sp_207801z12238, Sp_207981z12470, Sp_005331z210, Sp_211850_xxgd, Sp_207821z12303, Sp_168410_zhxn, Sp_203181z11535, Sp_195811z10321, Sp_098980_griq, Sp_034161z1257, Sp_189821z9539, Sp_182090_zcnh, Sp_164291z6919, Sp_181351z8422, Sp_119751z4556, Sp_208231z13349, Sp_208231z13453, Sp_165851z7219, Sp_208971z15523, Sp_186501z9065, Sp_067040_uhac, Sp_192461z9848, Sp_005341z229, Sp_213121z18099, Sp_016611z748,
Sp_049380_gnos, Sp_065000_ajgu, Sp_197551z10547, Sp_111021z4166, Sp_038290_xuho, Sp_187941z9192, Sp_208781z15071, Sp_208391z13838, Sp_158811z6458, Sp_029470_rqth, Sp_181981z8494, Sp_001811z67, Sp_164920_emoj, Sp_189731z9505, Sp_165851z7206, Sp_147600_myea, Sp_164801z7116, Sp_192461z9837, Sp_208031z12557, Sp_195651z10280, Sp_142290_iiea, Sp_208231z13363, Sp_199590_tkrp, Sp_208821z15175, Sp_003950_grpd,
Sp_033891z1239, Sp_150390_kput, Sp_198051z10615, Sp_211351z17468, Sp_208041z12652, Sp_005351z370, Sp_148411z5788, Sp_027430_tqrj, Sp_143500_sfod, Sp_197430_kjqj, Sp_062380_egqt, Sp_165300_igti, Sp_163811z6800, Sp_208351z13751, Sp_130070_ygej, Sp_148411z5796, Sp_209790_ytmj, Sp_192241z9783, Sp_208211z13236, Sp_192530_afpp, Sp_111021z4151, Sp_171501z7604, Sp_115740_aqaa, Sp_193781z10012, Sp_063010_gqfx,
Sp_208851z15262, Sp_171651z7631, Sp_208851z15278, Sp_102361z3709, Sp_034161z1294, Sp_005331z201, Sp_208111z12889, Sp_055400_npkc, Sp_199041z10743, Sp_208001z12495, Sp_171090_izrt, Sp_185780_mquj, Sp_147260_ueqd, Sp_010880_magk, Sp_208801z15116, Sp_072101z2525, Sp_208431z13917, Sp_143540_gccf, Sp_110601z4123, Sp_032381z1177, Sp_174021z7862, Sp_017791z779, Sp_207821z12321, Sp_148411z5805, Sp_002911z96,
Sp_094630_xhhn, Sp_189301z9399, Sp_208451z14009, Sp_147300_ndrx, Sp_207821z12404, Sp_209241z15980, Sp_031410_prpq, Sp_034161z1306, Sp_167261z7299, Sp_119210_onaj, Sp_210981z17350, Sp_184121z8843, Sp_163811z6815, Sp_070270_zetn, Sp_194801z10109, Sp_069150_qkwa, Sp_146150_zkdp, Sp_171301z7565, Sp_019570_mauz, Sp_199591z10899, Sp_111021z4144, Sp_127351z4843, Sp_208781z14910, Sp_208231z13377, Sp_171651z7629,
Sp_208571z14392, Sp_210151z16811, Sp_075131z2618, Sp_047350_goqz, Sp_208431z13921, Sp_145900_natm, Sp_195651z10283, Sp_178041z8123, Sp_204811z11848, Sp_111660_oyae, Sp_183981z8751, Sp_112571z4258, Sp_005331z193, Sp_208811z15155, Sp_164801z7057, Sp_208851z15255, Sp_208031z12592, Sp_199041z10729, Sp_208211z13231, Sp_195631z10228, Sp_009841z511, Sp_192481z9903, Sp_180011z8266, Sp_188600_smdm, Sp_183981z8757,
Sp_174021z7850, Sp_209751z16523, Sp_103430_zcmy, Sp_164801z7060, Sp_171651z7637, Sp_208781z14937, Sp_171501z7592, Sp_157351z6348, Sp_202921z11270, Sp_164801z7043, Sp_135890_jdtt, Sp_208231z13400, Sp_005331z200, Sp_193080_qfpo, Sp_183911z8739, Sp_208491z14111, Sp_208781z15033, Sp_137361z5256, Sp_005351z337, Sp_176041z7997, Sp_088680_dhsz, Sp_192760_ipzu, Sp_198400_ifdq, Sp_013701z666, Sp_181820_djjj,
Sp_210010_gnpu, Sp_201421z11090, Sp_120800_gaum, Sp_192471z9882, Sp_210271z16893, Sp_204431z11759, Sp_205711z11960, Sp_199581z10840, Sp_082250_ptyu, Sp_009611z507, Sp_202921z11320, Sp_208551z14282, Sp_199660_knqf, Sp_208211z13249, Sp_157361z6369, Sp_180011z8264, Sp_194660_ejtp, Sp_112780_jroi, Sp_207420_nutt, Sp_155590_ucgq, Sp_193781z10003, Sp_172260_ueis, Sp_198661z10682, Sp_092311z3265, Sp_107170_efxo,
Sp_208211z13234, Sp_192471z9867, Sp_188771z9301, Sp_164801z7095, Sp_049890_rmed, Sp_034161z1303, Sp_180671z8341, Sp_119371z4535, Sp_212141z17845, Sp_211851z17735, Sp_005351z332, Sp_208181z13086, Sp_208041z12639, Sp_061680_wirm, Sp_005341z277, Sp_208451z14047, Sp_149610_swsu, Sp_208251z13574, Sp_212961z18079, Sp_213891z18208, Sp_193781z10007, Sp_208251z13532, Sp_034161z1280, Sp_164801z7115, Sp_208391z13803,
Sp_041791z1575, Sp_208461z14061, Sp_031220_eepi, Sp_203931z11651, Sp_207811z12259, Sp_195811z10322, Sp_199041z10731, Sp_141160_urtg, Sp_117960_tgio, Sp_208211z13289, Sp_202931z11470, Sp_168550_osxd, Sp_193781z9993, Sp_195651z10271, Sp_054860_zfwh, Sp_118920_xcaz, Sp_190880_jsrj, Sp_164801z7096, Sp_088540_cthi, Sp_197351z10464, Sp_194801z10114, Sp_208231z13382, Sp_208231z13425, Sp_205711z11961, Sp_158811z6506,
Sp_005351z353, Sp_087320_osjm, Sp_122950_wqyr, Sp_187941z9189, Sp_127360_xwcd, Sp_163811z6789, Sp_197551z10549, Sp_208251z13515, Sp_177100_gthh, Sp_200990_henh, Sp_180011z8267, Sp_112571z4263, Sp_208431z13941, Sp_209751z16527, Sp_195170_rids, Sp_183911z8727, Sp_204421z11745, Sp_090660_xerf, Sp_207821z12347, Sp_204421z11737, Sp_208801z15136, Sp_212401z17968, Sp_202921z11280, Sp_005351z294, Sp_208431z13945,
Sp_195631z10234, Sp_199031z10725, Sp_164781z7020, Sp_214181z18307, Sp_110440_fumj, Sp_194801z10125, Sp_171651z7633, Sp_180171z8284, Sp_195631z10236, Sp_208471z14081, Sp_020530_msda, Sp_205610_gsdr, Sp_149680_ahwk, Sp_036270_jypc, Sp_146460_tdkm, Sp_157910_nwto, Sp_204421z11748, Sp_083461z2950, Sp_208211z13280, Sp_198580_dswx, Sp_180181z8300, Sp_009510_qscp, Sp_129880_qkmq, Sp_197561z10563, Sp_198630_ipyo,
Sp_019180_dnff, Sp_098360_moop, Sp_207481z12175, Sp_164291z6934, Sp_157341z6341, Sp_184011z8804, Sp_124950_uiuq, Sp_080350_zswx, Sp_154841z6142, Sp_208031z12577, Sp_170021z7472, Sp_183131z8582, Sp_164291z6902, Sp_176440_onxp, Sp_208241z13470, Sp_007001z430, Sp_184011z8801, Sp_197531z10532, Sp_208801z15114, Sp_056320_edzn, Sp_122580_gdxx, Sp_115730_uyfu, Sp_120240_wwkm, Sp_208741z14833, Sp_124160_mxyc,
Sp_119561z4544, Sp_208111z12888, Sp_079671z2764, Sp_183981z8753, Sp_012820_yfkh, Sp_211991z17799, Sp_183981z8759, Sp_172360_cszh, Sp_195221z10180, Sp_190351z9597, Sp_184001z8778, Sp_057770_athh, Sp_057350_pmsr, Sp_185480_hyye, Sp_162671z6703, Sp_151801z5989, Sp_108470_hhjh, Sp_157540_unnj, Sp_001230_nsny, Sp_079221z2744, Sp_184051z8816, Sp_165720_otsh, Sp_005351z304, Sp_208501z14215, Sp_041091z1527,
Sp_154841z6131, Sp_208391z13815, Sp_208191z13151, Sp_208251z13580, Sp_088220_wwpy, Sp_209591z16347, Sp_096720_tgee, Sp_138150_nmfm, Sp_195811z10326, Sp_157351z6349, Sp_164781z7014, Sp_168390_nkxx, Sp_187951z9197, Sp_071101z2472, Sp_084581z2994, Sp_209101z15776, Sp_066541z2350, Sp_058450_daoo, Sp_167271z7324, Sp_171651z7654, Sp_184001z8784, Sp_194801z10139, Sp_208761z14851, Sp_207821z12305, Sp_164291z6925,
Sp_206751z12108, Sp_018180_stcs, Sp_210361z17000, Sp_067350_aixp, Sp_183131z8593, Sp_203121z11521, Sp_143751z5549, Sp_034200_dyys, Sp_005351z319, Sp_040150_kxyz, Sp_208151z12961, Sp_208041z12645, Sp_157341z6336, Sp_076780_ijsy, Sp_194811z10141, Sp_207821z12295, Sp_211691z17666, Sp_208231z13401, Sp_163530_soak, Sp_158710_qpzz, Sp_095900_cyiz, Sp_122230_wuut, Sp_119890_qext, Sp_151801z5986, Sp_215920_chnc,
Sp_173510_edrr, Sp_105110_gmsw, Sp_208211z13279, Sp_111021z4149, Sp_208211z13235, Sp_168130_wjci, Sp_183131z8615, Sp_111330_gtxi, Sp_187071z9109, Sp_053010_ojfd, Sp_183111z8572, Sp_081390_ngga, Sp_207811z12253, Sp_207811z12254, Sp_213951z18236, Sp_056540_uaty, Sp_183151z8639, Sp_174021z7848, Sp_134040_ztgy, Sp_208781z15065, Sp_208211z13258, Sp_067380_wguk, Sp_189731z9479, Sp_208351z13755, Sp_174890_kiax,
Sp_166171z7241, Sp_038150_gmst, Sp_197350_ofxy, Sp_208231z13442, Sp_164301z6946, Sp_012430_xduz, Sp_013391z654, Sp_199581z10877, Sp_106200_pssf, Sp_208591z14494, Sp_202921z11341, Sp_135670_kuxa, Sp_194801z10135, Sp_199051z10748, Sp_212141z17844, Sp_137050_hjjp, Sp_209831z16615, Sp_208001z12493, Sp_193091z9949, Sp_064730_oxsk, Sp_060440_ipmt, Sp_164301z6950, Sp_181660_ndah, Sp_025710_ards, Sp_199571z10811,
Sp_014710_uwdh, Sp_165841z7189, Sp_208031z12548, Sp_207811z12264, Sp_208391z13847, Sp_129700_mytm, Sp_016850_zcrq, Sp_167261z7300, Sp_080590_ajge, Sp_164801z7042, Sp_194801z10120, Sp_200670_kwuc, Sp_194510_tznd, Sp_208031z12590, Sp_005341z273, Sp_205331z11917, Sp_205490_oaoz, Sp_199041z10728, Sp_028961z1078, Sp_197561z10577, Sp_164301z6937, Sp_158761z6449, Sp_104210_akai, Sp_171501z7599, Sp_211060_kksz,
Sp_182000_ynnk, Sp_193801z10029, Sp_158811z6482, Sp_203981z11669, Sp_112571z4264, Sp_171301z7547, Sp_188730_yfoo, Sp_070880_eqfu, Sp_158811z6459, Sp_208801z15123, Sp_157341z6338, Sp_034161z1296, Sp_197351z10457, Sp_005351z290, Sp_005351z316, Sp_171651z7636, Sp_171651z7644, Sp_126700_reat, Sp_187941z9184, Sp_120070_dtas, Sp_050140_cgny, Sp_056730_zyeq, Sp_164291z6929, Sp_208041z12678, Sp_171301z7549,
Sp_199571z10820, Sp_128610_rwxw, Sp_198211z10646, Sp_096981z3476, Sp_208750_xkek, Sp_183131z8617, Sp_174031z7871, Sp_107981z3988, Sp_082251z2903, Sp_169280_chng, Sp_156101z6271, Sp_078311z2707, Sp_005351z352, Sp_208261z13618, Sp_001530_agau, Sp_208231z13324, Sp_133050_mfie, Sp_208391z13808, Sp_208971z15517, Sp_033030_yowf, Sp_163320_dafh, Sp_200610_ncdw, Sp_151801z5991, Sp_054381z1977, Sp_202921z11443,
Sp_208121z12911, Sp_208231z13443, Sp_043220_mxnh, Sp_171651z7653, Sp_176041z8005, Sp_204411z11722, Sp_134530_wxzr, Sp_202921z11340, Sp_178911z8173, Sp_187951z9208, Sp_164291z6917, Sp_208031z12595, Sp_016030_kxym, Sp_208441z13994, Sp_129710_tscq, Sp_208431z13914, Sp_208611z14601, Sp_164291z6906, Sp_206241z12037, Sp_209471z16255, Sp_071550_ayir, Sp_007090_woey, Sp_164300_rugz, Sp_124040_gyxo, Sp_192280_yksy,
Sp_074601z2596, Sp_167730_cngi, Sp_210571z17184, Sp_156101z6249, Sp_000730_gkax, Sp_206741z12102, Sp_156101z6236, Sp_208231z13391, Sp_014440_dsja, Sp_157341z6340, Sp_165851z7207, Sp_005331z189, Sp_103280_mits, Sp_109710_fhsh, Sp_046720_mphz, Sp_208261z13642, Sp_208041z12636, Sp_208981z15545, Sp_208261z13633, Sp_208491z14115, Sp_118720_doqw, Sp_206710_gmkh, Sp_125370_nfns, Sp_202900_exar, Sp_208431z13957,
Sp_208211z13225, Sp_202921z11395, Sp_212401z17969, Sp_192441z9821, Sp_208971z15505, Sp_165160_xjwe, Sp_040830_dnry, Sp_012151z608, Sp_208081z12882, Sp_081870_niky, Sp_092311z3278, Sp_208181z13089, Sp_189721z9473, Sp_149100_mndx, Sp_210351z16959, Sp_127351z4846, Sp_152460_apwm, Sp_195631z10240, Sp_184121z8872, Sp_212311z17922, Sp_183131z8620, Sp_101950_uymq, Sp_207821z12322, Sp_208231z13317, Sp_069320_zapz,
Sp_202921z11440, Sp_208251z13602, Sp_154100_ofhp, Sp_208001z12490, Sp_088510_fdoz, Sp_208731z14799, Sp_164301z6949, Sp_139980_ffgr, Sp_184141z8890, Sp_136550_udsa, Sp_005351z378, Sp_122850_dzyf, Sp_208241z13478, Sp_164781z7006, Sp_157351z6347, Sp_164301z6961, Sp_136411z5204, Sp_104120_otma, Sp_195811z10319, Sp_184141z8888, Sp_174770_gwqa, Sp_142830_cdpz, Sp_208811z15157, Sp_195631z10231, Sp_199601z10924,
Sp_034161z1323, Sp_122770_mfco, Sp_156101z6253, Sp_192471z9858, Sp_199931z10956, Sp_162400_ydym, Sp_210211z16833, Sp_111060_ymdp, Sp_020950_woqn, Sp_164291z6924, Sp_052480_wsyg, Sp_102211z3700, Sp_195811z10320, Sp_208121z12895, Sp_207981z12454, Sp_000231z8, Sp_164801z7088, Sp_208971z15516, Sp_205491z11932, Sp_208781z14919, Sp_054311z1975, Sp_192471z9875, Sp_075281z2635, Sp_111021z4154, Sp_164291z6921,
Sp_071780_hjrg, Sp_115410_secy, Sp_173220_qxoi, Sp_028610_urrz, Sp_183911z8738, Sp_160681z6621, Sp_189320_kxfa, Sp_210021z16795, Sp_112571z4259, Sp_208041z12601, Sp_208181z13076, Sp_208211z13226, Sp_098251z3535, Sp_207831z12423, Sp_136121z5193, Sp_170031z7474, Sp_196100_tjuw, Sp_204411z11720, Sp_208231z13344, Sp_199591z10890, Sp_164301z6971, Sp_208001z12494, Sp_184121z8855, Sp_208971z15528, Sp_022600_xpwu,
Sp_208211z13239, Sp_009010_ffsj, Sp_200991z11055, Sp_212280_tetz, Sp_073620_gpyn, Sp_192461z9836, Sp_214920_sxec, Sp_164791z7038, Sp_207811z12246, Sp_208760_uxgc, Sp_202921z11287, Sp_197720_oynz, Sp_075150_cezq, Sp_214291z18335, Sp_192450_speq, Sp_169040_hhjy, Sp_194810_pnup, Sp_187951z9213, Sp_109371z4063, Sp_208231z13399, Sp_092311z3289, Sp_010630_pnuu, Sp_208231z13334, Sp_202931z11473, Sp_148411z5799,
Sp_215111z18474, Sp_192411z9797, Sp_016210_euey, Sp_163811z6825, Sp_190361z9623, Sp_209581z16345, Sp_164781z7007, Sp_208801z15119, Sp_102760_pojo, Sp_199591z10894, Sp_083510_fzfq, Sp_106961z3872, Sp_005351z339, Sp_164291z6935, Sp_096400_wtuh, Sp_161460_yazc, Sp_164781z7016, Sp_208251z13572, Sp_208251z13575, Sp_161651z6664, Sp_164301z6969, Sp_195631z10238, Sp_195651z10279, Sp_007911z456, Sp_011350_afhe,
Sp_154730_oyuy, Sp_208491z14112, Sp_148411z5801, Sp_129241z4914, Sp_157361z6368, Sp_157390_gcto, Sp_005351z385, Sp_134450_jzds, Sp_061340_haje, Sp_109770_gsnr, Sp_208851z15270, Sp_107211z3901, Sp_176041z8011, Sp_070690_ozop, Sp_208391z13804, Sp_094270_jera, Sp_178580_odqn, Sp_164801z7091, Sp_192461z9849, Sp_172130_mkfj, Sp_093641z3352, Sp_208041z12622, Sp_070090_yfuh, Sp_084640_hzgx, Sp_208851z15258,
Sp_171651z7656, Sp_092311z3271, Sp_199381z10788, Sp_144840_adpq, Sp_034161z1324, Sp_208261z13619, Sp_192471z9866, Sp_104970_cemp, Sp_159721z6553, Sp_161660_zqgd, Sp_208261z13622, Sp_209831z16607, Sp_208041z12694, Sp_137361z5254, Sp_125360_wakk, Sp_202921z11405, Sp_114600_ceig, Sp_042830_ozyn, Sp_208271z13646, Sp_184120_hfig, Sp_075680_pzyf, Sp_167271z7318, Sp_008550_pprc, Sp_207821z12402, Sp_107981z3992,
Sp_188691z9291, Sp_181981z8493, Sp_153370_kfez, Sp_181180_rqno, Sp_204761z11841, Sp_112900_htfa, Sp_189721z9435, Sp_121150_etdz, Sp_199581z10852, Sp_208231z13366, Sp_157361z6371, Sp_171291z7542, Sp_085090_frof, Sp_166641z7279, Sp_099370_juto, Sp_154841z6124, Sp_208271z13644, Sp_011060_qxui, Sp_088940_ipna, Sp_192441z9829, Sp_081601z2868, Sp_146450_cexc, Sp_209831z16616, Sp_184141z8878, Sp_164301z6953,
Sp_207821z12296, Sp_060950_eqfe, Sp_182091z8504, Sp_165851z7200, Sp_026650_njzw, Sp_148411z5810, Sp_088380_sjdj, Sp_139480_opwz, Sp_135800_uiwu, Sp_107211z3897, Sp_189450_znzt, Sp_112530_htow, Sp_193801z10031, Sp_199581z10848, Sp_139070_ezry, Sp_207821z12401, Sp_211571z17615, Sp_137361z5255, Sp_192451z9835, Sp_208781z14938, Sp_190361z9624, Sp_001420_ycmt, Sp_197531z10522, Sp_174490_dgxn, Sp_044911z1691,
Sp_078130_rjgf, Sp_188791z9311, Sp_208571z14312, Sp_075261z2629, Sp_209261z16068, Sp_112620_gewu, Sp_208221z13294, Sp_032540_yzdj, Sp_207801z12237, Sp_077610_eqxc, Sp_113750_gcft, Sp_087280_zxro, Sp_195631z10257, Sp_005341z279, Sp_100120_hrea, Sp_208741z14832, Sp_208231z13445, Sp_205581z11939, Sp_208820_xizj, Sp_184001z8771, Sp_199581z10843, Sp_171651z7627, Sp_164291z6923, Sp_208351z13756, Sp_208351z13757,
Sp_014170_npde, Sp_208071z12758, Sp_199601z10929, Sp_215041z18464, Sp_202921z11327, Sp_195631z10226, Sp_007370_otgr, Sp_175270_fqyt, Sp_187510_memx, Sp_160341z6594, Sp_206980_hqco, Sp_210531z17139, Sp_208951z15486, Sp_065700_esgu, Sp_104750_tauk, Sp_181981z8492, Sp_208971z15533, Sp_044150_monx, Sp_190361z9617, Sp_041870_qiji, Sp_121680_dnii, Sp_174021z7843, Sp_208491z14106, Sp_206751z12110, Sp_197551z10544,
Sp_118020_cnuz, Sp_047310_axgx, Sp_156101z6273, Sp_207821z12363, Sp_187951z9199, Sp_197561z10561, Sp_005341z256, Sp_207821z12422, Sp_164801z7046, Sp_169610_zwpj, Sp_157361z6361, Sp_199100_tzyr, Sp_211981z17789, Sp_204541z11766, Sp_009440_zpfg, Sp_184281z8897, Sp_213811z18191, Sp_164290_ioqd, Sp_211381z17499, Sp_058350_zitj, Sp_164281z6882, Sp_180011z8278, Sp_216991z18624, Sp_208251z13586, Sp_138180_qpfo,
Sp_124260_sdwe, Sp_110371z4111, Sp_208201z13209, Sp_208851z15266, Sp_212551z18002, Sp_140860_cwtn, Sp_207821z12324, Sp_107981z3987, Sp_092311z3286, Sp_208801z15127, Sp_187941z9188, Sp_145141z5624, Sp_049671z1812, Sp_164801z7106, Sp_054820_cjoo, Sp_071690_nyxs, Sp_098041z3523, Sp_162460_epug, Sp_189731z9482, Sp_202921z11359, Sp_092311z3280, Sp_023600_njpc, Sp_195631z10249, Sp_208801z15110, Sp_167350_oeux,
Sp_208951z15428, Sp_157361z6360, Sp_190361z9626, Sp_208441z13993, Sp_101370_qdyw, Sp_158811z6454, Sp_076770_zamc, Sp_204011z11684, Sp_187951z9214, Sp_210831z17292, Sp_208431z13922, Sp_208571z14431, Sp_183151z8643, Sp_208231z13301, Sp_208231z13379, Sp_204541z11771, Sp_208041z12612, Sp_154170_nywa, Sp_107981z3984, Sp_152570_trzn, Sp_208391z13806, Sp_201421z11088, Sp_208031z12555, Sp_183131z8590, Sp_208731z14808,
Sp_142870_nomu, Sp_129790_sdim, Sp_149900_angr, Sp_111021z4145, Sp_171651z7647, Sp_199601z10922, Sp_165851z7203, Sp_208251z13523, Sp_194420_gite, Sp_215321z18504, Sp_159180_fpcn, Sp_180671z8340, Sp_022801z896, Sp_005341z270, Sp_211221z17401, Sp_208241z13463, Sp_181981z8483, Sp_207821z12290, Sp_112571z4265, Sp_187071z9116, Sp_211170_ftmw, Sp_010260_rsxf, Sp_208871z15339, Sp_202921z11362, Sp_015880_yuak,
Sp_057280_dzei, Sp_193810_dkjg, Sp_192461z9841, Sp_208731z14817, Sp_184011z8803, Sp_046680_nwqq, Sp_041240_dnat, Sp_164801z7055, Sp_083590_arnq, Sp_207821z12333, Sp_192241z9782, Sp_094660_mdnm, Sp_208751z14840, Sp_174021z7853, Sp_208431z13960, Sp_097240_mgoi, Sp_202931z11469, Sp_095610_fqnu, Sp_185030_irxh, Sp_204421z11739, Sp_208871z15303, Sp_008360_mwyy, Sp_164291z6930, Sp_007280_ztct, Sp_083461z2965,
Sp_055330_dwsk, Sp_179411z8206, Sp_192441z9815, Sp_192441z9823, Sp_102000_erdw, Sp_187951z9207, Sp_144311z5577, Sp_005331z218, Sp_122080_dorf, Sp_212581z18021, Sp_171821z7676, Sp_194190_hxqe, Sp_034161z1327, Sp_107981z3977, Sp_190890_sjfq, Sp_189721z9471, Sp_209241z15989, Sp_208711z14774, Sp_010210_mdoy, Sp_164291z6907, Sp_189721z9463, Sp_038270_oahp, Sp_004610_nzst, Sp_208211z13267, Sp_183800_utcg,
Sp_050650_radp, Sp_171291z7543, Sp_164791z7033, Sp_208261z13637, Sp_137280_acgk, Sp_164781z7027, Sp_183981z8749, Sp_113360_otkx, Sp_097280_sxre, Sp_174810_cpww, Sp_174021z7844, Sp_164781z7000, Sp_164801z7040, Sp_208151z12962, Sp_165901z7223, Sp_202921z11307, Sp_021750_kuie, Sp_208851z15265, Sp_005331z221, Sp_068030_nefx, Sp_112560_upqa, Sp_145920_fotd, Sp_112571z4249, Sp_152580_qpzj, Sp_197531z10536,
Sp_208971z15529, Sp_208041z12630, Sp_208351z13763, Sp_198451z10663, Sp_208241z13474, Sp_089410_rmse, Sp_005351z365, Sp_051250_hkid, Sp_199071z10753, Sp_151801z5990, Sp_213810_qrrd, Sp_083391z2934, Sp_208391z13813, Sp_116520_ncmy, Sp_084410_usye, Sp_204140_rroy, Sp_208311z13655, Sp_025910_ndto, Sp_136450_ctmc, Sp_148411z5811, Sp_209361z16192, Sp_208231z13398, Sp_208480_tswm, Sp_208231z13309, Sp_133040_zewt,
Sp_208270_kiyp, Sp_208491z14107, Sp_178720_yexn, Sp_208971z15518, Sp_137420_rxmt, Sp_209481z16256, Sp_208261z13625, Sp_173461z7778, Sp_207821z12410, Sp_208231z13389, Sp_208971z15506, Sp_129490_udou, Sp_207821z12329, Sp_022540_rgei, Sp_034161z1312, Sp_202921z11292, Sp_200510_qzcm, Sp_025110_iqaf, Sp_208801z15126, Sp_208981z15547, Sp_088350_spyx, Sp_208201z13196, Sp_094300_dgsf, Sp_203280_xfcj, Sp_208031z12572
